Organism: Triticum turgidum
Source: MapMan bin assignment (PLAZA 5.0)

Genes assigned to this bin (4):
TRITD7Av1G238980, TRITD7Av1G239000, TRITD7Bv1G188100, TRITD7Bv1G188110

MapMan bin: Coenzyme metabolism > iron-sulfur cluster assembly machinery > cytosolic CIA system > transfer phase > assembly factor (CIA1)
Identifier: 7.11.3.2.1
Parent bin: Coenzyme metabolism > iron-sulfur cluster assembly machinery > cytosolic CIA system > transfer phase
